# Solute transport > primary active transport > P-type ATPase superfamily > P5 family

Organism: Oryza sativa Kitaake
Source: MapMan bin assignment (PLAZA 5.0)

Solute transport > primary active transport > P-type ATPase superfamily > P5 family > P5-type cation-transporting ATPase (MIA) (1):
- OsKitaake05g155100

Identifier: 24.1.2.5
Parent bin: Solute transport > primary active transport > P-type ATPase superfamily
Child terms with annotated genes: Solute transport > primary active transport > P-type ATPase superfamily > P5 family > P5-type cation-transporting ATPase (MIA) (1)
